# Cell cycle organisation > mitosis and meiosis > meiotic recombination > meiotic crossover > FANCM-MHF DNA remodeling complex > component MHF1

Organism: Olea europaea
Source: MapMan bin assignment (PLAZA 5.0)

Genes assigned to this bin (1):
- Oeu009260.1

Identifier: 13.3.5.5.4.2
Parent bin: Cell cycle organisation > mitosis and meiosis > meiotic recombination > meiotic crossover > FANCM-MHF DNA remodeling complex
